Organism: Setaria viridis. Proteins placed by automatic annotation (unreviewed entries).

Sub-pathway: 2-amino-4-hydroxy-6-hydroxymethyl-7,8-dihydropteridine diphosphate from 7,8-dihydroneopterin triphosphate
Step 3 of 4: dihydroneopterin aldolase (EC 4.1.2.25). Genes: SEVIR_6G252000v2 (A0A4U6UDK2), SEVIR_2G318800v2 (A0A4U6VXC7)
  7,8-dihydroneopterin = 6-hydroxymethyl-7,8-dihydropterin + glycolaldehyde [RHEA:10540]

Sub-pathway: 4-aminobenzoate from chorismate
Step 1 of 2: aminodeoxychorismate synthase (EC 2.6.1.85). Genes: SEVIR_4G255800v2 (A0A4U6V1D1)
  chorismate + L-glutamine = 4-amino-4-deoxychorismate + L-glutamate [RHEA:11672]

Sub-pathway: 7,8-dihydrofolate from 2-amino-4-hydroxy-6-hydroxymethyl-7,8-dihydropteridine diphosphate and 4-aminobenzoate
Step 1 of 2: dihydropteroate synthase (EC 2.5.1.15); 2-amino-4-hydroxy-6-hydroxymethyldihydropteridine diphosphokinase (EC 2.7.6.3). Genes: SEVIR_8G014700v2 (A0A4U6TER9), SEVIR_5G022200v2 (A0A4U6UCM6), SEVIR_2G401900v2 (A0A4U6W2W4)
  (7,8-dihydropterin-6-yl)methyl diphosphate + 4-aminobenzoate = 7,8-dihydropteroate + diphosphate [RHEA:19949]
  6-hydroxymethyl-7,8-dihydropterin + ATP = (7,8-dihydropterin-6-yl)methyl diphosphate + AMP + H(+) [RHEA:11412]

Sub-pathway: 5,6,7,8-tetrahydrofolate from 7,8-dihydrofolate
Step 1 of 1: dihydrofolate reductase (EC 1.5.1.3); thymidylate synthase (EC 2.1.1.45). Genes: SEVIR_8G128200v2 (A0A4U6TII1), SEVIR_2G422900v2 (A0A4U6W3C1)
  (6S)-5,6,7,8-tetrahydrofolate + NADP(+) = 7,8-dihydrofolate + NADPH + H(+) [RHEA:15009]
  dUMP + (6R)-5,10-methylene-5,6,7,8-tetrahydrofolate = 7,8-dihydrofolate + dTMP [RHEA:12104]

Not placed at a step:
Other members. Genes: SEVIR_8G128200v2 (A0A4U6TEQ8)

Pathway: tetrahydrofolate biosynthesis (cofactor biosynthesis) in Setaria viridis.
